Clusters of the STRING functional association network
Organism: Nicotiana tabacum

Zinc efflux and compartmentalization by the SLC30 family, and Manganese:proton antiporter activity: LOC107770740, LOC107782442, LOC107801306, LOC107808960, LOC107815916, LOC107829725
ZIP Zinc transporter: LOC107767236, LOC107795188, LOC107804168, LOC107804759, LOC107818543, LOC107821537, LOC107823460
Mixed, incl. Zinc efflux and compartmentalization by the SLC30 family, and Nicotianamine synthase: LOC107787812, LOC107797051, LOC107808712, LOC107812839, LOC107827924, NtZIP1, NtMTP1a
Endoplasmic reticulum lumen, and IRE1-TRAF2-ASK1 complex: LOC107760311, LOC107761714, LOC107766006, LOC107769069, LOC107769282, LOC107771128, LOC107772248, LOC107773601, LOC107776733, LOC107776924, LOC107777834, LOC107778329, LOC107779794, LOC107780639, LOC107781175, LOC107788762, LOC107791192, LOC107791624, LOC107794069, LOC107794322, LOC107796387, LOC107796835, LOC107799921, LOC107801160, LOC107802010, LOC107804440, LOC107805400, LOC107805427, LOC107805460, LOC107806419, LOC107808212, LOC107809051, LOC107810418, LOC107811763, LOC107814655, LOC107816676, LOC107816677, LOC107818867, LOC107818951, LOC107820778, LOC107822295, LOC107822659, LOC107822929, LOC107827045, LOC107827548, LOC107829892, LOC107831700, LOC107832664, LOC107832815, NtHsp90er-1, BIP1, BIP2, BIP4, BIP5, BIP8
Dimerisation domain of Zinc Transporter, and Magnesium transporter MRS2-like: LOC107773556, LOC107775786, LOC107797716, LOC107802905, LOC107825753
Mixed, incl. NRAMP family, and Nicotianamine synthase: NtHaspin, LOC107760413, LOC107760691, LOC107762888, LOC107763496, LOC107765365, LOC107771783, LOC107778641, LOC107779295, LOC107787067, LOC107790395, LOC107792568, LOC107792619, LOC107792900, LOC107793219, LOC107798232, LOC107798557, LOC107798646, LOC107805782, LOC107807466, LOC107812266, LOC107814310, LOC107817799, LOC107821570, LOC107822767, LOC107824408, LOC107832362, LOC107832717
Mixed, incl. Nicotianamine synthase, and Phloem transport: LOC107760691, LOC107762888, LOC107765365, LOC107778641, LOC107787067, LOC107793219, LOC107798232, LOC107798646, LOC107805782, LOC107812266, LOC107814310, LOC107817799, LOC107822767, LOC107832717
Mixed, incl. Phloem transport, and Siderophore-dependent iron import into cell: LOC107765365, LOC107793219, LOC107798232, LOC107798646, LOC107812266, LOC107832717
Endoplasmic reticulum lumen, and IRE1-TRAF2-ASK1 complex: LOC107760311, LOC107761714, LOC107766006, LOC107769069, LOC107769282, LOC107771128, LOC107772248, LOC107773601, LOC107776733, LOC107776924, LOC107777834, LOC107778329, LOC107779794, LOC107780639, LOC107781175, LOC107788762, LOC107791192, LOC107794069, LOC107794322, LOC107796835, LOC107799921, LOC107801160, LOC107805400, LOC107805427, LOC107805460, LOC107806419, LOC107808212, LOC107809051, LOC107810418, LOC107811763, LOC107814655, LOC107816676, LOC107816677, LOC107818867, LOC107818951, LOC107820778, LOC107822295, LOC107822659, LOC107822929, LOC107827548, LOC107829892, LOC107832664, LOC107832815, NtHsp90er-1, BIP1, BIP2, BIP4, BIP5, BIP8
NRAMP family, and Cytochrome b245, heavy chain: LOC107760413, LOC107763496, LOC107771783, LOC107792619, LOC107792900, LOC107807466
Ccc1 family, and Solute carrier family 12: LOC107762078, LOC107765710, LOC107775147, LOC107775150, LOC107775148, LOC107775239, LOC107775646, LOC107780041, LOC107782515, LOC107785819, LOC107790320, LOC107790988, LOC107792889, LOC107793297, LOC107793298, LOC107793347, LOC107793295, LOC107795693, LOC107798562, LOC107803008, LOC107809824, LOC107809985, LOC107810549, LOC107812234, LOC107813633, LOC107815314, LOC107816010, LOC107822717, LOC107823760, LOC107829789, LOC107830460
Ccc1 family, and Iron import into the mitochondrion: LOC107762078, LOC107765710, LOC107775147, LOC107775150, LOC107775148, LOC107775239, LOC107780041, LOC107782515, LOC107790320, LOC107792889, LOC107793297, LOC107793347, LOC107793295, LOC107795693, LOC107810549, LOC107812234, LOC107816010, LOC107823760, LOC107829789
VIT family, and Iron import into the mitochondrion: LOC107762078, LOC107765710, LOC107775239, LOC107780041, LOC107782515, LOC107790320, LOC107793297, LOC107793347, LOC107793295, LOC107795693, LOC107812234, LOC107816010, LOC107823760
Iron import into the mitochondrion, and VIT family: LOC107762078, LOC107793297, LOC107793347, LOC107812234, LOC107816010, LOC107823760
Endoplasmic reticulum chaperone complex, and KEN domain: LOC107760311, LOC107761714, LOC107769069, LOC107771128, LOC107777834, LOC107778329, LOC107779794, LOC107780639, LOC107781175, LOC107791192, LOC107794069, LOC107799921, LOC107801160, LOC107805427, LOC107805460, LOC107808212, LOC107811763, LOC107814655, LOC107816676, LOC107816677, LOC107818867, LOC107820778, LOC107822929, LOC107829892, LOC107832664, LOC107832815, BIP1, BIP2, BIP4, BIP5, BIP8
Endoplasmic reticulum chaperone complex, and Interleukin-4 and Interleukin-13 signaling: LOC107761714, LOC107769069, LOC107779794, LOC107781175, LOC107791192, LOC107794069, LOC107799921, LOC107805460, LOC107811763, LOC107814655, LOC107816676, LOC107816677, LOC107822929, LOC107829892, LOC107832664, LOC107832815, BIP1, BIP2, BIP4, BIP5, BIP8
Mixed, incl. VIT family, and Amino acid permease: LOC107790988, LOC107793298, LOC107798562, LOC107809985, LOC107813633, LOC107830460
Endoplasmic reticulum chaperone complex, and Nucleotide exchange factor Fes1: LOC107779794, LOC107781175, LOC107791192, LOC107794069, LOC107805460, LOC107811763, LOC107814655, LOC107816677, LOC107822929, LOC107829892, LOC107832815, BIP1, BIP2, BIP4, BIP5, BIP8
Mixed, incl. Ferroportin1 (FPN1), and MitoNEET, CDGSH iron-sulfur domain: LOC107759178, LOC107767100, LOC107783221, LOC107790463, LOC107795421, LOC107800125
Endoplasmic reticulum chaperone complex: LOC107781175, LOC107791192, LOC107811763, LOC107822929, LOC107829892, LOC107832815, BIP1, BIP2, BIP5, BIP8
ATPase-coupled intramembrane lipid transporter activity, and CDC50/LEM3 family: LOC107759228, LOC107759414, LOC107759748, LOC107760085, LOC107760557, LOC107760561, LOC107764054, LOC107765314, LOC107766342, LOC107766833, LOC107767234, LOC107770673, LOC107772530, LOC107774784, LOC107774993, LOC107775123, LOC107776133, LOC107785383, LOC107786613, LOC107788196, LOC107788684, LOC107789642, LOC107791055, LOC107796705, LOC107797918, LOC107800219, LOC107804555, LOC107805540, LOC107805546, LOC107806554, LOC107811638, LOC107813573, LOC107818414, LOC107820292, LOC107820767, LOC107820770, LOC107821957, LOC107822985, LOC107825214, LOC107825666, LOC107826496, LOC107828611, LOC107830978
ATPase-coupled intramembrane lipid transporter activity, and CDC50/LEM3 family: LOC107759228, LOC107759414, LOC107759748, LOC107760085, LOC107760557, LOC107764054, LOC107765314, LOC107766833, LOC107767234, LOC107772530, LOC107774784, LOC107774993, LOC107775123, LOC107776133, LOC107785383, LOC107786613, LOC107788196, LOC107788684, LOC107789642, LOC107791055, LOC107796705, LOC107797918, LOC107800219, LOC107805540, LOC107805546, LOC107806554, LOC107811638, LOC107813573, LOC107818414, LOC107820292, LOC107820767, LOC107820770, LOC107822985, LOC107825666, LOC107826496, LOC107828611, LOC107830978
ATPase-coupled intramembrane lipid transporter activity, and CDC50/LEM3 family: LOC107759228, LOC107759414, LOC107759748, LOC107760085, LOC107760557, LOC107764054, LOC107765314, LOC107766833, LOC107767234, LOC107772530, LOC107774784, LOC107775123, LOC107776133, LOC107785383, LOC107786613, LOC107788196, LOC107788684, LOC107789642, LOC107796705, LOC107797918, LOC107800219, LOC107805540, LOC107806554, LOC107813573, LOC107820292, LOC107820770, LOC107822985, LOC107825666, LOC107826496, LOC107828611, LOC107830978
CDC50/LEM3 family, and ATPase-coupled intramembrane lipid transporter activity: LOC107759228, LOC107759414, LOC107759748, LOC107760085, LOC107760557, LOC107766833, LOC107767234, LOC107772530, LOC107774784, LOC107776133, LOC107785383, LOC107786613, LOC107788196, LOC107788684, LOC107789642, LOC107797918, LOC107800219, LOC107805540, LOC107806554, LOC107820292, LOC107820770, LOC107822985, LOC107826496, LOC107828611, LOC107830978
CDC50/LEM3 family, and Flippase activity: LOC107759228, LOC107759414, LOC107759748, LOC107760085, LOC107760557, LOC107767234, LOC107772530, LOC107774784, LOC107776133, LOC107785383, LOC107786613, LOC107788684, LOC107789642, LOC107797918, LOC107806554, LOC107820770, LOC107822985, LOC107826496, LOC107828611
Flippase activity, and CDC50/LEM3 family: LOC107759228, LOC107759414, LOC107759748, LOC107760085, LOC107760557, LOC107772530, LOC107806554, LOC107820770, LOC107822985, LOC107826496, LOC107828611
Flippase activity, and LEM3 (ligand-effect modulator 3) family / CDC50 family: LOC107759228, LOC107759414, LOC107760557, LOC107822985, LOC107826496, LOC107828611
Negative regulation of cellular response to hypoxia, and Nucleotide exchange factor Fes1: LOC107781175, LOC107811763, LOC107832815, BIP2, BIP8
Flippase activity, and CDC50/LEM3 family: LOC107759748, LOC107760085, LOC107772530, LOC107806554, LOC107820770
CDC50/LEM3 family, and ATPase-coupled intramembrane lipid transporter activity: LOC107767234, LOC107774784, LOC107776133, LOC107785383, LOC107786613, LOC107788684, LOC107789642, LOC107797918
P-type calcium transporter activity, and Calcium/proton exchanger CAX-like: LOC107760877, LOC107764335, LOC107769606, LOC107770392, LOC107771885, LOC107774660, LOC107774818, LOC107781432, LOC107781299, LOC107781752, LOC107783436, LOC107783435, LOC107784252, LOC107785931, LOC107786389, LOC107786766, LOC107788232, LOC107792617, LOC107793473, LOC107793570, LOC107794171, LOC107797810, LOC107799945, LOC107800236, LOC107800237, LOC107800460, LOC107801276, LOC107803287, LOC107807149, LOC107808357, LOC107810066, LOC107814435, LOC107815221, LOC107815956, LOC107817505, LOC107826015, LOC107827253, LOC107828209, LOC107831204
P-type calcium transporter activity: LOC107760877, LOC107764335, LOC107769606, LOC107770392, LOC107771885, LOC107774818, LOC107781432, LOC107781299, LOC107783436, LOC107783435, LOC107784252, LOC107785931, LOC107786389, LOC107786766, LOC107792617, LOC107793473, LOC107794171, LOC107797810, LOC107799945, LOC107800236, LOC107800237, LOC107800460, LOC107801276, LOC107803287, LOC107807149, LOC107808357, LOC107814435, LOC107815221, LOC107817505, LOC107826015, LOC107827253, LOC107828209, LOC107831204
P-type calcium transporter activity: LOC107760877, LOC107764335, LOC107769606, LOC107770392, LOC107774818, LOC107781432, LOC107781299, LOC107783436, LOC107783435, LOC107784252, LOC107785931, LOC107786389, LOC107786766, LOC107794171, LOC107797810, LOC107799945, LOC107800236, LOC107800237, LOC107800460, LOC107801276, LOC107803287, LOC107808357, LOC107814435, LOC107815221, LOC107817505, LOC107826015, LOC107827253, LOC107828209
P-type calcium transporter activity: LOC107769606, LOC107770392, LOC107774818, LOC107783436, LOC107783435, LOC107784252, LOC107785931, LOC107786389, LOC107786766, LOC107794171, LOC107797810, LOC107799945, LOC107800236, LOC107800237, LOC107800460, LOC107801276, LOC107808357, LOC107814435, LOC107817505, LOC107826015, LOC107827253, LOC107828209
P-type calcium transporter activity: LOC107770392, LOC107774818, LOC107783436, LOC107783435, LOC107784252, LOC107785931, LOC107786389, LOC107786766, LOC107797810, LOC107799945, LOC107800236, LOC107800237, LOC107800460, LOC107808357, LOC107814435, LOC107827253
Mixed, incl. ABC-type manganese transporter activity, and P-type ATPase, subfamily V: LOC107783435, LOC107786389, LOC107786766, LOC107797810, LOC107800237, LOC107808357, LOC107814435
ABC-type manganese transporter activity, and P-type ATPase, subfamily IIB: LOC107770392, LOC107774818, LOC107785931, LOC107799945, LOC107800460
Atypical Arm repeat, and P-type ATPase, subfamily IIB: LOC107770281, LOC107779635, LOC107781216, LOC107782005, LOC107786070, LOC107787449, LOC107790142, LOC107790347, LOC107791700, LOC107793424, LOC107800647, LOC107800917, LOC107801610, LOC107810574, LOC107814306, LOC107814396, LOC107823481, LOC107824458, LOC107829343, LOC107829640, LOC107830278, LOC107830598, LOC107831203, LOC107832175, Q40474_TOBAC
Atypical Arm repeat, and DnaJ homolog subfamily A member 1/2-like: LOC107770281, LOC107781216, LOC107790142, LOC107790347, LOC107791700, LOC107793424, LOC107800647, LOC107801610, LOC107810574, LOC107814396, LOC107829343, LOC107829640, LOC107830278, LOC107830598, LOC107831203, LOC107832175
Atypical Arm repeat, and DnaJ homolog subfamily A member 1/2-like: LOC107770281, LOC107790142, LOC107791700, LOC107793424, LOC107801610, LOC107810574, LOC107829343, LOC107829640, LOC107830278, LOC107830598
